Organism: Pseudarthrobacter chlorophenolicus A6. Proteins placed by automatic annotation (unreviewed entries).

Other members. Genes: Achl_3143 (B8HFD6)

Pathway: acetoin degradation (ketone degradation) in Pseudarthrobacter chlorophenolicus A6.
